Coenzyme metabolism > prenylquinone biosynthesis > 4-hydroxybenzoate biosynthesis > p-coumarate:CoA ligase (4CL)
Populus trichocarpa, MapMan bin assignment (PLAZA 5.0)

Identifier: 7.8.1.1
Parent bin: Coenzyme metabolism > prenylquinone biosynthesis > 4-hydroxybenzoate biosynthesis

Genes assigned to this bin (5):
LOC18100511, LOC7455782, LOC7462820, LOC7469843, LOC7488981
